AGORA2 Bifidobacterium angulatum GT102: Inositol phosphate metabolism
Organism: Bifidobacterium angulatum GT102
3 reactions and 1 gene.

1. Myo-Inositol 1-Phosphatase (MI1PP), EC 3.1.3.25
   H2O + 1D-myo-inositol 1-phosphate(2-) => myo-inositol + phosphate  (cytosol)
   Genes: Bifidobacterium_angulatum_GT102__.RAST.CDS.925
   Rhea 27673; KEGG R01185; MetaNetX MNXR101570

2. Myo-Inositol 3-Phosphatase (MI3PP), EC 3.1.3.25
   H2O + 1D-myo-inositol 3-phosphate(2-) => myo-inositol + phosphate  (cytosol)
   Genes: Bifidobacterium_angulatum_GT102__.RAST.CDS.925
   Rhea 30742; KEGG R01187; MetaNetX MNXR101574

3. Myo-Inositol 4-Phosphatase (MI4PP), EC 3.1.3.25
   H2O + 1D-myo-inositol 4-phosphate(2-) => myo-inositol + phosphate  (cytosol)
   Genes: Bifidobacterium_angulatum_GT102__.RAST.CDS.925
   Rhea 30738; KEGG R01186; MetaNetX MNXR101579